Organism: Cucumis sativus
Source: MapMan bin assignment (MapMan store resource 536)

Genes assigned to this bin (1):
- csav3_4g032850

MapMan bin: RNA processing > pre-RNA splicing > U2-type-intron-specific major spliceosome > U1/U2/U4/U5-associated Sm accessory ribonucleoprotein complex > component Sm-F
Identifier: 16.1.1.6.6
Parent bin: RNA processing > pre-RNA splicing > U2-type-intron-specific major spliceosome > U1/U2/U4/U5-associated Sm accessory ribonucleoprotein complex
